Organism: Indolivaga macrotermitis. Proteins placed by automatic annotation (unreviewed entries).

Member: D-alanine--D-alanine ligase (EC 6.3.2.4). Genes: ddl (SAMN05444362_10837, A0A1M5D123)
  2 D-alanine + ATP = D-alanyl-D-alanine + ADP + phosphate + H(+) [RHEA:11224]
Member: UDP-N-acetylmuramate dehydrogenase (EC 1.3.1.98). Genes: murB (SAMN05444362_109127, A0A1M5E2C7)
  UDP-N-acetyl-alpha-D-muramate + NADP(+) = UDP-N-acetyl-3-O-(1-carboxyvinyl)-alpha-D-glucosamine + NADPH + H(+) [RHEA:12248]
Member: glutamate racemase (EC 5.1.1.3). Genes: murI (SAMN05444362_108104, A0A1M5D817)
  L-glutamate = D-glutamate [RHEA:12813]
Member: UDP-N-acetylmuramoyl-L-alanine--D-glutamate ligase (EC 6.3.2.9). Genes: murD (SAMN05444362_101529, A0A1M4U7H1)
  UDP-N-acetyl-alpha-D-muramoyl-L-alanine + D-glutamate + ATP = UDP-N-acetyl-alpha-D-muramoyl-L-alanyl-D-glutamate + ADP + phosphate + H(+) [RHEA:16429]
Member: UDP-N-acetylglucosamine 1-carboxyvinyltransferase (EC 2.5.1.7). Genes: murA (SAMN05444362_109128, A0A1M5E2F7)
  phosphoenolpyruvate + UDP-N-acetyl-alpha-D-glucosamine = UDP-N-acetyl-3-O-(1-carboxyvinyl)-alpha-D-glucosamine + phosphate [RHEA:18681]
Member: UDP-N-acetylmuramate--L-alanine ligase (EC 6.3.2.8). Genes: murC (SAMN05444362_101532, A0A1M4U8J5)
  UDP-N-acetyl-alpha-D-muramate + L-alanine + ATP = UDP-N-acetyl-alpha-D-muramoyl-L-alanine + ADP + phosphate + H(+) [RHEA:23372]
Member: UDP-N-acetylmuramoyl-L-alanyl-D-glutamate--2,6-diaminopimelate ligase (EC 6.3.2.13). Genes: murE (SAMN05444362_101527, A0A1M4U7J5)
  UDP-N-acetyl-alpha-D-muramoyl-L-alanyl-D-glutamate + meso-2,6-diaminopimelate + ATP = UDP-N-acetyl-alpha-D-muramoyl-L-alanyl-gamma-D-glutamyl-meso-2,6-diaminopimelate + ADP + phosphate + H(+) [RHEA:23676]
Member: peptidoglycan glycosyltransferase (EC 2.4.99.28). Genes: mtgA (SAMN05444362_101403, A0A1M4TRY4)
  [GlcNAc-(1->4)-Mur2Ac(oyl-L-Ala-gamma-D-Glu-L-Lys-D-Ala-D-Ala)](n)-di-trans,octa-cis-undecaprenyl diphosphate + beta-D-GlcNAc-(1->4)-Mur2Ac(oyl-L-Ala-gamma-D-Glu-L-Lys-D-Ala-D-Ala)-di-trans,octa-cis-undecaprenyl diphosphate = [GlcNAc-(1->4)-Mur2Ac(oyl-L-Ala-gamma-D-Glu-L-Lys-D-Ala-D-Ala)](n+1)-di-trans,octa-cis-undecaprenyl diphosphate + di-trans,octa-cis-undecaprenyl diphosphate + H(+) [RHEA:23708]
Member: UDP-N-acetylmuramoyl-tripeptide--D-alanyl-D-alanine ligase (EC 6.3.2.10). Genes: murF (SAMN05444362_101409, A0A1M4TSY7)
  D-alanyl-D-alanine + UDP-N-acetyl-alpha-D-muramoyl-L-alanyl-gamma-D-glutamyl-meso-2,6-diaminopimelate + ATP = UDP-N-acetyl-alpha-D-muramoyl-L-alanyl-gamma-D-glutamyl-meso-2,6-diaminopimeloyl-D-alanyl-D-alanine + ADP + phosphate + H(+) [RHEA:28374]
Member: phospho-N-acetylmuramoyl-pentapeptide-transferase (EC 2.7.8.13). Genes: mraY (SAMN05444362_101528, A0A1M4U895)
  UDP-N-acetyl-alpha-D-muramoyl-L-alanyl-gamma-D-glutamyl-meso-2,6-diaminopimeloyl-D-alanyl-D-alanine + di-trans,octa-cis-undecaprenyl phosphate = di-trans,octa-cis-undecaprenyl diphospho-N-acetyl-alpha-D-muramoyl-L-alanyl-D-glutamyl-meso-2,6-diaminopimeloyl-D-alanyl-D-alanine + UMP [RHEA:28386]
Member: undecaprenyldiphospho-muramoylpentapeptide beta-N-acetylglucosaminyltransferase (EC 2.4.1.227). Genes: murG (SAMN05444362_101531, A0A1M4U8K8)
  di-trans,octa-cis-undecaprenyl diphospho-N-acetyl-alpha-D-muramoyl-L-alanyl-D-glutamyl-meso-2,6-diaminopimeloyl-D-alanyl-D-alanine + UDP-N-acetyl-alpha-D-glucosamine = di-trans,octa-cis-undecaprenyl diphospho-[N-acetyl-alpha-D-glucosaminyl-(1->4)]-N-acetyl-alpha-D-muramoyl-L-alanyl-D-glutamyl-meso-2,6-diaminopimeloyl-D-alanyl-D-alanine + UDP + H(+) [RHEA:31227]
Other members. Genes: SAMN05444362_10636 (A0A1M5BE46)

Pathway: peptidoglycan biosynthesis (cell wall biogenesis) in Indolivaga macrotermitis.
